Organism: Cardamine hirsuta
Source: MapMan bin assignment (PLAZA 5.0)

TKL kinase superfamily (596):
CARHR021690, CARHR029070, CARHR118160, CARHR110790, CARHR240130, CARHR143400, CARHR070770, CARHR255040, CARHR063740, CARHR092740, CARHR248990, CARHR145240, CARHR206350, CARHR007680, CARHR024940, CARHR137090, CARHR016600, CARHR285280, CARHR116390, CARHR163740, CARHR007200, CARHR081660, CARHR169030, CARHR081170, CARHR050950,
CARHR159590, CARHR228960, CARHR121170, CARHR103580, CARHR048710, CARHR095780, CARHR227990, CARHR042640, CARHR134500, CARHR099900, CARHR201310, CARHR230200, CARHR152390, CARHR276010, CARHR277850, CARHR166030, CARHR088430, CARHR138710, CARHR212200, CARHR135980, CARHR117690, CARHR040660, CARHR230470, CARHR170090, CARHR129220,
CARHR272880, CARHR252920, CARHR103930, CARHR037840, CARHR016090, CARHR039260, CARHR252960, CARHR230320, CARHR230270, CARHR161370, CARHR018530, CARHR033850, CARHR202770, CARHR230390, CARHR247310, CARHR210530, CARHR192780, CARHR011670, CARHR273960, CARHR230340, CARHR062770, CARHR051090, CARHR250920, CARHR227830, CARHR169150,
CARHR285270, CARHR073450, CARHR234950, CARHR259000, CARHR009410, CARHR136980, CARHR259020, CARHR075470, CARHR176170, CARHR273270, CARHR254970, CARHR236790, CARHR011660, CARHR018990, CARHR205870, CARHR250610, CARHR045880, CARHR291690, CARHR187430, CARHR172560, CARHR200310, CARHR051810, CARHR211920, CARHR210220, CARHR063730,
CARHR214320, CARHR127600, CARHR194410, CARHR225830, CARHR148940, CARHR087640, CARHR280340, CARHR269410, CARHR203290, CARHR165610, CARHR095790, CARHR243940, CARHR065040, CARHR021670, CARHR055150, CARHR230570, CARHR256240, CARHR231130, CARHR247640, CARHR208100, CARHR067770, CARHR039770, CARHR006380, CARHR156270, CARHR163260,
CARHR011550, CARHR144560, CARHR129840, CARHR216690, CARHR255030, CARHR062990, CARHR212380, CARHR230590, CARHR279510, CARHR203010, CARHR058940, CARHR227100, CARHR082980, CARHR230500, CARHR043660, CARHR056180, CARHR239080, CARHR273940, CARHR240690, CARHR115450, CARHR146480, CARHR014830, CARHR100490, CARHR241480, CARHR167300,
CARHR077830, CARHR293090, CARHR169070, CARHR122480, CARHR206440, CARHR083050, CARHR047870, CARHR018140, CARHR122490, CARHR247420, CARHR225000, CARHR271430, CARHR069240, CARHR230230, CARHR261440, CARHR166120, CARHR026430, CARHR163510, CARHR198240, CARHR230110, CARHR137330, CARHR228070, CARHR122110, CARHR213940, CARHR109860,
CARHR157870, CARHR176190, CARHR264650, CARHR244590, CARHR272940, CARHR154910, CARHR211900, CARHR170070, CARHR232550, CARHR221330, CARHR017220, CARHR227500, CARHR107010, CARHR073350, CARHR049530, CARHR076900, CARHR185290, CARHR133880, CARHR143740, CARHR051120, CARHR061500, CARHR170170, CARHR072640, CARHR060540, CARHR051230,
CARHR218660, CARHR166520, CARHR125590, CARHR063220, CARHR150240, CARHR197600, CARHR117680, CARHR094700, CARHR161120, CARHR066730, CARHR155700, CARHR150470, CARHR018720, CARHR091000, CARHR285050, CARHR256760, CARHR211910, CARHR150340, CARHR105670, CARHR169530, CARHR150410, CARHR217710, CARHR043620, CARHR114260, CARHR007440,
CARHR192120, CARHR272890, CARHR075090, CARHR230330, CARHR259030, CARHR033770, CARHR098600, CARHR072550, CARHR069920, CARHR030020, CARHR255050, CARHR026090, CARHR239900, CARHR228000, CARHR227980, CARHR197320, CARHR257300, CARHR215810, CARHR073230, CARHR016620, CARHR069910, CARHR004290, CARHR024650, CARHR242300, CARHR016740,
CARHR029110, CARHR051100, CARHR079460, CARHR116570, CARHR109450, CARHR267640, CARHR063090, CARHR008640, CARHR230400, CARHR248430, CARHR230290, CARHR205990, CARHR118480, CARHR101050, CARHR010790, CARHR066050, CARHR023960, CARHR266360, CARHR144880, CARHR063370, CARHR212300, CARHR042090, CARHR243310, CARHR045310, CARHR279560,
CARHR194110, CARHR042400, CARHR213070, CARHR239000, CARHR011590, CARHR174330, CARHR247910, CARHR205970, CARHR059020, CARHR254880, CARHR104010, CARHR096290, CARHR248880, CARHR076100, CARHR118880, CARHR078920, CARHR277240, CARHR007360, CARHR010090, CARHR084280, CARHR099740, CARHR250370, CARHR050770, CARHR018360, CARHR269200,
CARHR055330, CARHR270640, CARHR227330, CARHR027940, CARHR261720, CARHR175010, CARHR258690, CARHR180950, CARHR163930, CARHR142420, CARHR090330, CARHR290920, CARHR272110, CARHR008490, CARHR004080, CARHR243550, CARHR089440, CARHR087990, CARHR117920, CARHR147720, CARHR267880, CARHR252970, CARHR217410, CARHR196730, CARHR263480,
CARHR230310, CARHR072020, CARHR292320, CARHR264360, CARHR136900, CARHR026170, CARHR258440, CARHR259810, CARHR285150, CARHR050960, CARHR230640, CARHR095180, CARHR061190, CARHR277630, CARHR146970, CARHR114300, CARHR217390, CARHR058430, CARHR255080, CARHR154760, CARHR169730, CARHR238410, CARHR084230, CARHR187510, CARHR284640,
CARHR285240, CARHR141190, CARHR117710, CARHR140550, CARHR017840, CARHR100720, CARHR059810, CARHR289230, CARHR083190, CARHR155550, CARHR206450, CARHR097260, CARHR011580, CARHR045890, CARHR076820, CARHR280430, CARHR062740, CARHR254870, CARHR293520, CARHR192520, CARHR000820, CARHR124230, CARHR057450, CARHR158740, CARHR045870,
CARHR216010, CARHR062860, CARHR242570, CARHR213200, CARHR044040, CARHR155740, CARHR138890, CARHR122100, CARHR226970, CARHR271960, CARHR024330, CARHR176130, CARHR217400, CARHR016630, CARHR133930, CARHR103940, CARHR201130, CARHR073600, CARHR279480, CARHR275110, CARHR092730, CARHR286640, CARHR252560, CARHR293250, CARHR034540,
CARHR021680, CARHR255070, CARHR251680, CARHR169820, CARHR232800, CARHR021110, CARHR230450, CARHR046720, CARHR225010, CARHR293390, CARHR245640, CARHR029120, CARHR150350, CARHR142200, CARHR250360, CARHR033550, CARHR121610, CARHR230480, CARHR063210, CARHR000580, CARHR194620, CARHR273950, CARHR021950, CARHR230460, CARHR270790,
CARHR251780, CARHR051160, CARHR184800, CARHR183120, CARHR089780, CARHR178200, CARHR119390, CARHR254910, CARHR157890, CARHR012750, CARHR294190, CARHR062140, CARHR104950, CARHR212240, CARHR267030, CARHR131550, CARHR106470, CARHR214450, CARHR033720, CARHR275330, CARHR256500, CARHR113880, CARHR104720, CARHR179000, CARHR106160,
CARHR175850, CARHR254390, CARHR073440, CARHR155570, CARHR081160, CARHR124450, CARHR055320, CARHR138300, CARHR011520, CARHR131810, CARHR011070, CARHR059110, CARHR100690, CARHR280910, CARHR104130, CARHR229650, CARHR281010, CARHR240210, CARHR093190, CARHR230280, CARHR069040, CARHR063620, CARHR225500, CARHR248410, CARHR051240,
CARHR199130, CARHR063200, CARHR043300, CARHR140810, CARHR230300, CARHR242920, CARHR209570, CARHR134150, CARHR279700, CARHR194510, CARHR101140, CARHR130860, CARHR236430, CARHR250660, CARHR150390, CARHR184630, CARHR236050, CARHR236270, CARHR065190, CARHR250680, CARHR239140, CARHR094220, CARHR047920, CARHR275340, CARHR228080,
CARHR014370, CARHR065480, CARHR083580, CARHR065680, CARHR032620, CARHR270540, CARHR224380, CARHR263410, CARHR097600, CARHR275320, CARHR230620, CARHR234120, CARHR150270, CARHR046660, CARHR050980, CARHR150490, CARHR191480, CARHR016610, CARHR016730, CARHR292940, CARHR029080, CARHR050970, CARHR150310, CARHR252350, CARHR231870,
CARHR236450, CARHR285260, CARHR273930, CARHR270100, CARHR165470, CARHR044810, CARHR279690, CARHR244110, CARHR014810, CARHR105580, CARHR115130, CARHR144380, CARHR211280, CARHR183830, CARHR016640, CARHR050860, CARHR054990, CARHR214970, CARHR215590, CARHR230240, CARHR109070, CARHR124540, CARHR236060, CARHR202270, CARHR057010,
CARHR267010, CARHR168150, CARHR127150, CARHR175480, CARHR161130, CARHR050460, CARHR154890, CARHR029060, CARHR054790, CARHR038110, CARHR145220, CARHR189510, CARHR273970, CARHR275250, CARHR239010, CARHR060090, CARHR107970, CARHR253020, CARHR189550, CARHR196630, CARHR051140, CARHR011240, CARHR025760, CARHR211080, CARHR112400,
CARHR239120, CARHR073880, CARHR189490, CARHR065400, CARHR264010, CARHR155710, CARHR019980, CARHR206210, CARHR148100, CARHR230350, CARHR230650, CARHR230210, CARHR272370, CARHR254380, CARHR135330, CARHR051210, CARHR292520, CARHR230630, CARHR211380, CARHR030910, CARHR100680

Kinase (2):
CARHR223550, CARHR290510

Kinase (1):
CARHR009420

Bifunctional kinase and mRNA endoribonuclease (2):
CARHR189060, CARHR107680

Kinase (2):
CARHR126800 CARHR205020

Kinase (6):
CARHR079060, CARHR086770, CARHR096730, CARHR152690, CARHR185090, CARHR291670

Kinase (2):
CARHR291300, CARHR023220

Kinase (1):
CARHR071230

Kinase (5):
CARHR163820, CARHR194300, CARHR040300, CARHR039180, CARHR172320

Kinase (1):
CARHR237190

Kinase (1):
CARHR002300

STE kinase superfamily (44):
CARHR073370, CARHR280820, CARHR097120, CARHR063600, CARHR090210, CARHR268870, CARHR233580, CARHR212570, CARHR039160, CARHR047640, CARHR062100, CARHR088200, CARHR041820, CARHR280570, CARHR255870, CARHR161230, CARHR066520, CARHR231500, CARHR006860, CARHR254210, CARHR261580, CARHR198590, CARHR094140, CARHR079190, CARHR098320,
CARHR159780, CARHR046270, CARHR270270, CARHR284470, CARHR185010, CARHR237710, CARHR272180, CARHR245550, CARHR004560, CARHR234500, CARHR043820, CARHR220700, CARHR080740, CARHR157020, CARHR268430, CARHR043390, CARHR018940, CARHR123340, CARHR126340

Kinase (1):
CARHR191920

Atypical kinase (2):
CARHR116740, CARHR160850

Atypical kinase (14):
CARHR011630 CARHR050720 CARHR057900 CARHR073330 CARHR082410 CARHR133940 CARHR188460 CARHR188650 CARHR208040 CARHR232200 CARHR239270 CARHR250010 CARHR258180 CARHR293830

Tyrosine phosphatase (PTP) superfamily (8):
CARHR004420, CARHR066900, CARHR076810, CARHR126900, CARHR151530, CARHR196750, CARHR253440, CARHR289070

Serine/threonine phosphatase superfamily (111):
CARHR155400, CARHR222150, CARHR285380, CARHR035740, CARHR179190, CARHR172590, CARHR187270, CARHR024780, CARHR234340, CARHR002930, CARHR264640, CARHR180230, CARHR236170, CARHR285320, CARHR182140, CARHR081270, CARHR076760, CARHR122650, CARHR041850, CARHR147020, CARHR037680, CARHR040390, CARHR087130, CARHR123270, CARHR188500,
CARHR037760, CARHR202390, CARHR091760, CARHR046910, CARHR013700, CARHR063060, CARHR196110, CARHR111280, CARHR095510, CARHR240960, CARHR294250, CARHR270810, CARHR097170, CARHR010580, CARHR164910, CARHR212060, CARHR251500, CARHR008300, CARHR009090, CARHR137890, CARHR085960, CARHR128900, CARHR187890, CARHR291630, CARHR116640,
CARHR185380, CARHR018160, CARHR146710, CARHR115680, CARHR092050, CARHR055560, CARHR092520, CARHR161050, CARHR168900, CARHR185360, CARHR018150, CARHR160970, CARHR194440, CARHR206430, CARHR006870, CARHR137570, CARHR071670, CARHR006700, CARHR127700, CARHR186500, CARHR135210, CARHR016690, CARHR122060, CARHR255340, CARHR277770,
CARHR007420, CARHR092340, CARHR019100, CARHR073360, CARHR090240, CARHR251810, CARHR211010, CARHR036930, CARHR147010, CARHR122680, CARHR033980, CARHR018330, CARHR013810, CARHR083790, CARHR007170, CARHR165070, CARHR129510, CARHR233590, CARHR239650, CARHR134740, CARHR185390, CARHR065690, CARHR061200, CARHR025970, CARHR202580,
CARHR084390, CARHR210620, CARHR209860, CARHR281670, CARHR080010, CARHR022670, CARHR242010, CARHR239770, CARHR216490, CARHR080090, CARHR119710

Aspartate phosphatase superfamily (24):
CARHR179180 CARHR129460 CARHR186020 CARHR287310 CARHR228390 CARHR029140 CARHR233720 CARHR090290 CARHR045610 CARHR175350 CARHR153160 CARHR234240 CARHR224880 CARHR095050 CARHR176270 CARHR211610 CARHR201300 CARHR130830 CARHR130840 CARHR271800 CARHR190050 CARHR166040 CARHR092870 CARHR127550

Dual-specifity phosphatase families (6):
CARHR161780, CARHR165270, CARHR102480, CARHR099540, CARHR080620, CARHR217010

CMGC kinase superfamily (88):
CARHR000800, CARHR003070, CARHR006000, CARHR007690, CARHR009580, CARHR009860, CARHR010310, CARHR013730, CARHR018630, CARHR018710, CARHR019300, CARHR021400, CARHR033170, CARHR043280, CARHR054290, CARHR054480, CARHR055670, CARHR058850, CARHR060160, CARHR061670, CARHR066490, CARHR066740, CARHR066760, CARHR067590, CARHR070090,
CARHR075970, CARHR079370, CARHR079380, CARHR080300, CARHR089660, CARHR093090, CARHR093360, CARHR107700, CARHR108690, CARHR110930, CARHR114480, CARHR114490, CARHR124500, CARHR133290, CARHR135130, CARHR137950, CARHR138970, CARHR139890, CARHR141020, CARHR141330, CARHR146790, CARHR149990, CARHR151190, CARHR157260, CARHR157500,
CARHR159070, CARHR162920, CARHR163480, CARHR164080, CARHR170570, CARHR171450, CARHR174310, CARHR176640, CARHR178900, CARHR186820, CARHR190730, CARHR193990, CARHR198680, CARHR203030, CARHR212270, CARHR216670, CARHR218320, CARHR224360, CARHR225570, CARHR225990, CARHR229980, CARHR232110, CARHR236710, CARHR240630, CARHR243830,
CARHR244780, CARHR248890, CARHR248970, CARHR255250, CARHR257390, CARHR260970, CARHR262930, CARHR277200, CARHR277490, CARHR280230, CARHR283810, CARHR291160, CARHR293810

CK kinase superfamily (18):
CARHR088370, CARHR236320, CARHR115480, CARHR236660, CARHR003780, CARHR270760, CARHR233620, CARHR236650, CARHR109910, CARHR220540, CARHR179170, CARHR065630, CARHR078060, CARHR078070, CARHR099310, CARHR180360, CARHR194870, CARHR003270

CAMK kinase superfamily (85):
CARHR034460, CARHR051960, CARHR281520, CARHR272220, CARHR161480, CARHR208410, CARHR098940, CARHR222730, CARHR069570, CARHR277530, CARHR191700, CARHR202360, CARHR071760, CARHR011160, CARHR123680, CARHR136950, CARHR116620, CARHR252830, CARHR050350, CARHR212170, CARHR160000, CARHR225560, CARHR246660, CARHR238860, CARHR280790,
CARHR085240, CARHR019540, CARHR152320, CARHR142050, CARHR068040, CARHR191670, CARHR261980, CARHR092840, CARHR252860, CARHR150700, CARHR128270, CARHR037880, CARHR188980, CARHR133190, CARHR193480, CARHR252840, CARHR220800, CARHR107400, CARHR167750, CARHR228740, CARHR220810, CARHR189970, CARHR158310, CARHR200620, CARHR008580,
CARHR012990, CARHR231810, CARHR191690, CARHR001330, CARHR243640, CARHR206080, CARHR200940, CARHR188380, CARHR274210, CARHR160030, CARHR242080, CARHR119230, CARHR114520, CARHR120760, CARHR039630, CARHR231020, CARHR244470, CARHR133640, CARHR029660, CARHR130140, CARHR176150, CARHR294020, CARHR062870, CARHR176160, CARHR260440,
CARHR157330, CARHR252820, CARHR108390, CARHR212160, CARHR193600, CARHR096120, CARHR125150, CARHR075950, CARHR094530, CARHR028540

AGC kinase superfamily (35):
CARHR003260, CARHR016910, CARHR030120, CARHR036250, CARHR041220, CARHR044000, CARHR072920, CARHR083020, CARHR083030, CARHR085060, CARHR087210, CARHR089410, CARHR093200, CARHR096700, CARHR099280, CARHR101610, CARHR109850, CARHR111020, CARHR118780, CARHR128750, CARHR130640, CARHR140050, CARHR148960, CARHR149890, CARHR162760,
CARHR173570, CARHR203450, CARHR208760, CARHR209660, CARHR220560, CARHR241100, CARHR262070, CARHR269280, CARHR271950, CARHR276100

Kinase (3):
CARHR240820, CARHR140680, CARHR115330

Kinase (1):
CARHR111290

Kinase (1):
CARHR187390

MapMan bin: Protein modification > phosphorylation
Identifier: 18.4
Parent bin: Protein modification
Child terms with annotated genes: Protein modification > phosphorylation > TKL protein kinase superfamily (596); Protein modification > phosphorylation > protein kinase (CDC7) (2); Protein modification > phosphorylation > protein kinase (Haspin) (1); Protein modification > phosphorylation > bifunctional protein kinase and mRNA endoribonuclease (IRE) (2); Protein modification > phosphorylation > protein kinase (NAK) (2); Protein modification > phosphorylation > protein kinase (NEK) (6); Protein modification > phosphorylation > protein kinase (SCY1) (2); Protein modification > phosphorylation > protein kinase (TTK) (1); Protein modification > phosphorylation > protein kinase (ULK) (5); Protein modification > phosphorylation > protein kinase (VPS15) (1); Protein modification > phosphorylation > protein kinase (WEE) (1); Protein modification > phosphorylation > STE protein kinase superfamily (44); Protein modification > phosphorylation > protein kinase (TLK) (1); Protein modification > phosphorylation > atypical protein kinase (RIO) (2); Protein modification > phosphorylation > atypical protein kinase (ABC1) (14); Protein modification > phosphorylation > protein tyrosine phosphatase (PTP) superfamily (8); Protein modification > phosphorylation > protein serine/threonine phosphatase superfamily (111); Protein modification > phosphorylation > protein aspartate phosphatase superfamily (24); Protein modification > phosphorylation > protein dual-specifity phosphatase families (6); Protein modification > phosphorylation > CMGC protein kinase superfamily (88); Protein modification > phosphorylation > CK protein kinase superfamily (18); Protein modification > phosphorylation > CAMK protein kinase superfamily (85); Protein modification > phosphorylation > AGC protein kinase superfamily (35); Protein modification > phosphorylation > protein kinase (Aurora) (3); Protein modification > phosphorylation > protein kinase (BUB) (1); Protein modification > phosphorylation > protein kinase (BUD32) (1)
